Pathway: Alanine, aspartate and glutamate metabolism - Mixta calida
KEGG pathway pcd00250
Organism: Mixta calida (Prokaryotes > Bacteria > Enterobacteria > Mixta)
Genes are placed on KEGG's reference pathway by orthology. The organism may not use every step.
Class: Metabolism > Amino acid metabolism

## GABA (gamma-Aminobutyrate) shunt (module M00027, partly present)
1. L-Glutamate => 4-Aminobutanoate. Reaction R00261. No gene is listed for this step.
2. 4-Aminobutanoate <=> Succinate semialdehyde. 4-Aminobutanoate + 2-Oxoglutarate <=> Succinate semialdehyde + L-Glutamate (R01648, EC 2.6.1.19). Catalysed by 4-aminobutyrate aminotransferase / (S)-3-amino-2-methylpropionate transaminase / 5-aminovalerate transaminase: gabT (C2E16_13545).
3. Succinate semialdehyde => Succinate. Succinate semialdehyde + NAD+ + H2O <=> Succinate + NADH + H+ (R00713, EC 1.2.1.16, 1.2.1.24). Catalysed by succinate-semialdehyde dehydrogenase / glutarate-semialdehyde dehydrogenase: gabD (C2E16_02520), C2E16_07820; succinate-semialdehyde dehydrogenase: C2E16_05360. Alternatively: Succinate semialdehyde + NADP+ + H2O <=> Succinate + NADPH + H+ (R00714, EC 1.2.1.16, 1.2.1.79). Catalysed by succinate-semialdehyde dehydrogenase / glutarate-semialdehyde dehydrogenase: gabD, C2E16_07820; succinate-semialdehyde dehydrogenase: C2E16_05360.

## Further reactions
  L-Glutamate <=> Ammonia + 2-Oxoglutarate. L-Glutamate + NAD+ + H2O <=> 2-Oxoglutarate + Ammonia + NADH + H+ (R00243, EC 1.4.1.3). Catalysed by glutamate dehydrogenase (NAD(P)+): C2E16_08990.
  L-Glutamate <=> Ammonia + 2-Oxoglutarate. L-Glutamate + NADP+ + H2O <=> 2-Oxoglutarate + Ammonia + NADPH + H+ (R00248, EC 1.4.1.13, 1.4.1.3). Catalysed by glutamate dehydrogenase (NAD(P)+): C2E16_08990; glutamate synthase (NADPH) large chain: C2E16_02605; glutamate synthase (NADPH) small chain: C2E16_02600.
  L-Glutamine + 2-Oxoglutarate => L-Glutamate. 2 L-Glutamate + NADP+ <=> L-Glutamine + 2-Oxoglutarate + NADPH + H+ (R00114, EC 1.4.1.13). Catalysed by glutamate synthase (NADPH) large chain: C2E16_02605; glutamate synthase (NADPH) small chain: C2E16_02600.
  L-Glutamate => L-Glutamine. ATP + L-Glutamate + Ammonia <=> ADP + Orthophosphate + L-Glutamine (R00253, EC 6.3.1.2). Catalysed by glutamine synthetase: glnA (C2E16_20420).
  L-Glutamine => Ammonia + L-Glutamate. L-Glutamine + H2O <=> L-Glutamate + Ammonia (R00256, EC 3.5.1.2, 6.3.5.5). Catalysed by glutaminase: C2E16_10295; carbamoyl-phosphate synthase large subunit: carB (C2E16_04035); carbamoyl-phosphate synthase small subunit: C2E16_04030.
  L-Glutamine => Carbamoyl phosphate. 2 ATP + L-Glutamine + HCO3- + H2O <=> 2 ADP + Orthophosphate + L-Glutamate + Carbamoyl phosphate (R00575, EC 6.3.5.5). Catalysed by carbamoyl-phosphate synthase large subunit: carB; carbamoyl-phosphate synthase small subunit: C2E16_04030.
  2-Oxoglutaramate => 2-Oxoglutarate. 2-Oxoglutaramate + H2O <=> 2-Oxoglutarate + Ammonia (R00269, EC 3.5.1.3). Catalysed by omega-amidase: C2E16_04980.
  L-Glutamine => D-Glucosamine 6-phosphate. L-Glutamine + D-Fructose 6-phosphate <=> L-Glutamate + D-Glucosamine 6-phosphate (R00768, EC 2.6.1.16). Catalysed by glutamine---fructose-6-phosphate transaminase (isomerizing): glmS (C2E16_00205).
  L-Glutamine => 5-Phosphoribosylamine. 5-Phosphoribosylamine + Diphosphate + L-Glutamate <=> L-Glutamine + 5-Phospho-alpha-D-ribose 1-diphosphate + H2O (R01072, EC 2.4.2.14). Catalysed by amidophosphoribosyltransferase: C2E16_14675.
  (S)-1-Pyrroline-5-carboxylate <=> L-Glutamate. (S)-1-Pyrroline-5-carboxylate + NAD+ + 2 H2O <=> L-Glutamate + NADH + H+ (R00707, EC 1.2.1.88). Catalysed by RHH-type transcriptional regulator, proline utilization regulon repressor / proline dehydrogenase / delta 1-pyrroline-5-carboxylate dehydrogenase: putA (C2E16_12800).
  (S)-1-Pyrroline-5-carboxylate <=> L-Glutamate. (S)-1-Pyrroline-5-carboxylate + NADP+ + 2 H2O <=> L-Glutamate + NADPH + H+ (R00708, EC 1.2.1.88). Catalysed by RHH-type transcriptional regulator, proline utilization regulon repressor / proline dehydrogenase / delta 1-pyrroline-5-carboxylate dehydrogenase: putA.
  L-Alanine <=> Pyruvate. L-Alanine + 2-Oxoglutarate <=> Pyruvate + L-Glutamate (R00258, EC 2.6.1.2). Catalysed by alanine-synthesizing transaminase: C2E16_14535.
  2-Oxosuccinamate => Oxaloacetate. 2-Oxosuccinamate + H2O <=> Oxaloacetate + Ammonia (R00348, EC 3.5.1.3). Catalysed by omega-amidase: C2E16_04980.
  L-Aspartate <=> Oxaloacetate. L-Aspartate + 2-Oxoglutarate <=> Oxaloacetate + L-Glutamate (R00355, EC 2.6.1.1). Catalysed by aspartate aminotransferase: C2E16_07625.
  L-Aspartate => Oxaloacetate. L-Aspartate + H2O + Oxygen <=> Oxaloacetate + Ammonia + Hydrogen peroxide (R00357, EC 1.4.3.16). Catalysed by L-aspartate oxidase: C2E16_15855.
  L-Asparagine => L-Aspartate. L-Asparagine + H2O <=> L-Aspartate + Ammonia (R00485, EC 3.5.1.1). Catalysed by L-asparaginase: C2E16_11385; L-asparaginase / beta-aspartyl-peptidase: C2E16_07225.
  L-Aspartate => Fumarate. L-Aspartate <=> Fumarate + Ammonia (R00490, EC 4.3.1.1). Catalysed by aspartate ammonia-lyase: aspA (C2E16_18670).
  L-Aspartate <=> L-Asparagine. ATP + L-Aspartate + L-Glutamine + H2O <=> AMP + Diphosphate + L-Asparagine + L-Glutamate (R00578, EC 6.3.5.4). Catalysed by asparagine synthase (glutamine-hydrolysing): asnB (C2E16_06375).
  L-Aspartate => N6-(1,2-Dicarboxyethyl)-AMP. GTP + IMP + L-Aspartate <=> GDP + Orthophosphate + N6-(1,2-Dicarboxyethyl)-AMP (R01135, EC 6.3.4.4). Catalysed by adenylosuccinate synthase: C2E16_18465.
  N6-(1,2-Dicarboxyethyl)-AMP => Fumarate. N6-(1,2-Dicarboxyethyl)-AMP <=> Fumarate + AMP (R01083, EC 4.3.2.2). Catalysed by adenylosuccinate lyase: C2E16_08520.
  L-Aspartate => N-Carbamoyl-L-aspartate. Carbamoyl phosphate + L-Aspartate <=> Orthophosphate + N-Carbamoyl-L-aspartate (R01397, EC 2.1.3.2). Catalysed by aspartate carbamoyltransferase catalytic subunit: C2E16_02940; aspartate carbamoyltransferase regulatory subunit: C2E16_02935.
  L-Aspartate => N-(L-Arginino)succinate. ATP + L-Citrulline + L-Aspartate <=> AMP + Diphosphate + N-(L-Arginino)succinate (R01954, EC 6.3.4.5). Catalysed by argininosuccinate synthase: C2E16_19965.
  N-(L-Arginino)succinate => Fumarate. N-(L-Arginino)succinate <=> Fumarate + L-Arginine (R01086, EC 4.3.2.1). Catalysed by argininosuccinate lyase: C2E16_19960.

## Compounds on the reference map, across all species
Ammonia; Pyruvate; L-Glutamate; 2-Oxoglutarate; Oxaloacetate; L-Alanine; Succinate; L-Aspartate; L-Glutamine; Fumarate; L-Asparagine; Citrate; Carbamoyl phosphate; Succinate semialdehyde; 4-Aminobutanoate; D-Glucosamine 6-phosphate; D-Aspartate; N-Carbamoyl-L-aspartate; 2-Oxoglutaramate; N-Acetyl-L-aspartate; 2-Oxosuccinamate; 5-Phosphoribosylamine; N-(L-Arginino)succinate; N6-(1,2-Dicarboxyethyl)-AMP; (S)-1-Pyrroline-5-carboxylate; N-Acetylaspartylglutamate; beta-Citryl-L-glutamate; N-Acetylaspartylglutamylglutamate

## Related pathways
  Glycolysis / Gluconeogenesis; Citrate cycle (TCA cycle); Arginine biosynthesis; Purine metabolism; Pyrimidine metabolism; Glycine, serine and threonine metabolism; Monobactam biosynthesis; Lysine biosynthesis; Arginine and proline metabolism; Histidine metabolism; beta-Alanine metabolism; Cyanoamino acid metabolism; D-Amino acid metabolism; Glutathione metabolism; Amino sugar and nucleotide sugar metabolism; Pyruvate metabolism; Glyoxylate and dicarboxylate metabolism; Butanoate metabolism; C5-Branched dibasic acid metabolism; Nicotinate and nicotinamide metabolism; Pantothenate and CoA biosynthesis; Porphyrin metabolism; Nitrogen metabolism
